# Glyoxylate and dicarboxylate metabolism - Francisella uliginis
KEGG pathway frx00630
Organism: Francisella uliginis (Prokaryotes > Bacteria > other Gammaproteobacteria > Francisella)
Genes are placed on KEGG's reference pathway by orthology. The organism may not use every step.
Class: Metabolism > Carbohydrate metabolism

[Glyoxylate cycle (module M00012, partly present)]
Step 1: Acetyl-CoA + Oxaloacetate <=> Citrate. Citrate + CoA <=> Acetyl-CoA + H2O + Oxaloacetate (R00351, EC 2.3.3.1). Catalysed by citrate synthase: F7310_09365.
Step 2: Citrate <=> cis-Aconitate. Citrate <=> cis-Aconitate + H2O (R01325, EC 4.2.1.3). Catalysed by aconitate hydratase: F7310_09235.
Step 3: cis-Aconitate <=> Isocitrate. Isocitrate <=> cis-Aconitate + H2O (R01900, EC 4.2.1.3). Catalysed by aconitate hydratase: F7310_09235.
Step 4: Isocitrate => Glyoxylate. Reaction R00479. No gene is listed for this step.
Step 5: Acetyl-CoA + Glyoxylate => (S)-Malate. Reaction R00472 or R00473 then R10612. No gene is listed for this step.
Step 6: (S)-Malate <=> Oxaloacetate. (S)-Malate + NAD+ <=> Oxaloacetate + NADH + H+ (R00342, EC 1.1.1.37). Catalysed by malate dehydrogenase: F7310_05410.

[Further reactions]
* 2-Phosphoglycolate => Glycolate. 2-Phosphoglycolate + H2O <=> Glycolate + Orthophosphate (R01334, EC 3.1.3.18). Catalysed by phosphoglycolate phosphatase: F7310_03075.
* Glycine => L-Serine. 5,10-Methylenetetrahydrofolate + Glycine + H2O <=> Tetrahydrofolate + L-Serine (R00945, EC 2.1.2.1). Catalysed by glycine hydroxymethyltransferase: glyA (F7310_03565).
* Glycine => Ammonia. Glycine + Tetrahydrofolate + NAD+ <=> 5,10-Methylenetetrahydrofolate + Ammonia + CO2 + NADH + H+ (R01221, EC 1.4.1.27). Catalysed by glycine cleavage system P protein (glycine dehydrogenase) subunit 1: F7310_08065; glycine cleavage system P protein (glycine dehydrogenase) subunit 2: F7310_08060; dihydrolipoyl dehydrogenase: F7310_08305; glycine cleavage system T protein (aminomethyltransferase): gcvT (F7310_08075); glycine cleavage system H protein: F7310_06665, F7310_08070.
* L-Glutamate => L-Glutamine. ATP + L-Glutamate + Ammonia <=> ADP + Orthophosphate + L-Glutamine (R00253, EC 6.3.1.2). Catalysed by glutamine synthetase: F7310_00875.
* D-Glycerate => 2-Phospho-D-glycerate. D-Glycerate + ATP <=> 2-Phospho-D-glycerate + ADP (R08572, EC 2.7.1.165). Catalysed by glycerate 2-kinase: F7310_03720.
* Acetate => Acetyl-CoA. ATP + Acetate + CoA <=> AMP + Diphosphate + Acetyl-CoA (R00235, EC 6.2.1.1). Catalysed by acetyl-CoA synthetase: F7310_04570.
* 4-Hydroxy-2-oxoglutarate <=> Pyruvate + Glyoxylate (R00470, EC 4.1.3.42). Catalysed by 2-dehydro-3-deoxyphosphogluconate aldolase / (4S)-4-hydroxy-2-oxoglutarate aldolase: F7310_04780.

[Modules complete in this genome]
* Glycine cleavage system (M00621)
